PHF6
Organism: Homo sapiens
Evidence: text mining, prediction, high-throughput screens or automatic expansion of pathway diagrams; not curated as such by hand
Identifier: Q8IWS0
Protein name: PHD finger protein 6

Text-mined or predicted regulation:
1. EGF (Pro-epidermal growth factor) acts on PHF6 [BEL-Large-Corpus; PMID 17081983]
2. Transcription factors without a cited paper, each regulates transcription of PHF6: CEBPA, CTCF, ETS1, FOS, GATA3, MITF, STAT1 [PAZAR, DoRothEA confidence D]
3. Phosphorylation at Ser145 by EGF [BEL-Large-Corpus; PMID 17081983]